Pathway: One carbon pool by folate - Pseudomonas abietaniphila
KEGG pathway pabn00670
Organism: Pseudomonas abietaniphila (Prokaryotes > Bacteria > other Gammaproteobacteria > Pseudomonas)
Genes are placed on KEGG's reference pathway by orthology. The organism may not use every step.
Only part of this genome's gene assignments is listed here.
Class: Metabolism > Metabolism of cofactors and vitamins

[Methionine degradation (module M00035, partly present)]
1) L-Methionine => S-Adenosyl-L-methionine. Orthophosphate + Diphosphate + S-Adenosyl-L-methionine <=> ATP + L-Methionine + H2O (R00177, EC 2.5.1.6). Catalysed by S-adenosylmethionine synthetase: metK (ABDX87_12155).
2) S-Adenosyl-L-methionine => S-Adenosyl-L-homocysteine. Reaction R04858.
3) S-Adenosyl-L-homocysteine => L-Homocysteine. S-Adenosyl-L-homocysteine + H2O <=> Adenosine + L-Homocysteine (R00192, EC 3.13.2.1). Catalysed by adenosylhomocysteinase: ahcY (ABDX87_12220).
4) L-Serine + L-Homocysteine => L-Cystathionine. Reaction R01290.

[Further reactions]
  5,10-Methylenetetrahydrofolate <=> 5,10-Methenyltetrahydrofolate. 5,10-Methylenetetrahydrofolate + NADP+ <=> 5,10-Methenyltetrahydrofolate + NADPH (R01220, EC 1.5.1.5). Catalysed by methylenetetrahydrofolate dehydrogenase (NADP+) / methenyltetrahydrofolate cyclohydrolase: folD (ABDX87_21590).
  5,10-Methenyltetrahydrofolate <=> 10-Formyltetrahydrofolate. 5,10-Methenyltetrahydrofolate + H2O <=> 10-Formyltetrahydrofolate + H+ (R01655, EC 3.5.4.9). Catalysed by methylenetetrahydrofolate dehydrogenase (NADP+) / methenyltetrahydrofolate cyclohydrolase: folD.
  Choline => Betaine aldehyde. Choline + Acceptor <=> Betaine aldehyde + Reduced acceptor (R01025, EC 1.1.99.1). Catalysed by choline dehydrogenase: betA (ABDX87_16190).
  Tetrahydrofolate <=> 5,10-Methylenetetrahydrofolate. [Protein]-S8-aminomethyldihydrolipoyllysine + Tetrahydrofolate <=> Dihydrolipoylprotein + 5,10-Methylenetetrahydrofolate + Ammonia (R04125, EC 2.1.2.10). Catalysed by glycine cleavage system T protein (aminomethyltransferase): gcvT (ABDX87_09080), gcvT (ABDX87_14970).
  5,10-Methenyltetrahydrofolate => Folinic acid. Folinic acid <=> 5,10-Methenyltetrahydrofolate + H2O (R02300, EC 2.1.2.10). Catalysed by glycine cleavage system T protein (aminomethyltransferase): gcvT.
  10-Formyltetrahydrofolate => Tetrahydrofolate. 10-Formyltetrahydrofolate + H2O <=> Formate + Tetrahydrofolate (R00944, EC 3.5.1.10). Catalysed by formyltetrahydrofolate deformylase: purU (ABDX87_08255), purU (ABDX87_11950).
  10-Formyltetrahydrofolate <=> Tetrahydrofolate. 10-Formyltetrahydrofolate + 1-(5'-Phosphoribosyl)-5-amino-4-imidazolecarboxamide <=> Tetrahydrofolate + 1-(5'-Phosphoribosyl)-5-formamido-4-imidazolecarboxamide (R04560, EC 2.1.2.3). Catalysed by phosphoribosylaminoimidazolecarboxamide formyltransferase / IMP cyclohydrolase: purH (ABDX87_16970).

[Other genes on the map]
  lpdA (ABDX87_14005): dihydrolipoyl dehydrogenase [K00382; EC 1.8.1.4]
  lpdA (ABDX87_24435): dihydrolipoyl dehydrogenase [K00382; EC 1.8.1.4]
